LOC104820148 targets (part 1 of 3)
Tarenaya hassleriana, PlantRegMap

Product: dof zinc finger protein DOF3.4
Method: promoter scan with the factor's binding motif, no further support

Genes with the motif in their promoter (4643):
LOC104798327, LOC104798331, LOC104798337, LOC104798342, LOC104798347, LOC104798350, LOC104798355, LOC104798367, LOC104798370, LOC104798376, LOC104798377, LOC104798388, LOC104798389, LOC104798399, LOC104798412, LOC104798414, LOC104798416, LOC104798422, LOC104798425, LOC104798426, LOC104798431, LOC104798441, LOC104798446, LOC104798450, LOC104798460,
LOC104798469, LOC104798474, LOC104798488, LOC104798491, LOC104798495, LOC104798496, LOC104798501, LOC104798506, LOC104798508, LOC104798513, LOC104798518, LOC104798525, LOC104798530, LOC104798536, LOC104798554, LOC104798568, LOC104798569, LOC104798570, LOC104798577, LOC104798579, LOC104798587, LOC104798599, LOC104798610, LOC104798614, LOC104798626,
LOC104798631, LOC104798642, LOC104798645, LOC104798656, LOC104798669, LOC104798672, LOC104798674, LOC104798676, LOC104798683, LOC104798690, LOC104798692, LOC104798693, LOC104798698, LOC104798703, LOC104798711, LOC104798729, LOC104798734, LOC104798747, LOC104798770, LOC104798783, LOC104798787, LOC104798790, LOC104798795, LOC104798804, LOC104798805,
LOC104798816, LOC104798835, LOC104798837, LOC104798845, LOC104798863, LOC104798870, LOC104798888, LOC104798890, LOC104798898, LOC104798906, LOC104798908, LOC104798909, LOC104798916, LOC104798926, LOC104798928, LOC104798936, LOC104798943, LOC104798948, LOC104798954, LOC104798955, LOC104798957, LOC104798963, LOC104798964, LOC104798973, LOC104798974,
LOC104798975, LOC104798976, LOC104798994, LOC104799013, LOC104799016, LOC104799026, LOC104799035, LOC104799036, LOC104799045, LOC104799060, LOC104799065, LOC104799067, LOC104799070, LOC104799072, LOC104799079, LOC104799083, LOC104799085, LOC104799088, LOC104799090, LOC104799108, LOC104799109, LOC104799114, LOC104799115, LOC104799117, LOC104799119,
LOC104799131, LOC104799147, LOC104799151, LOC104799168, LOC104799190, LOC104799191, LOC104799194, LOC104799198, LOC104799215, LOC104799216, LOC104799221, LOC104799229, LOC104799230, LOC104799232, LOC104799233, LOC104799237, LOC104799242, LOC104799251, LOC104799253, LOC104799254, LOC104799266, LOC104799268, LOC104799270, LOC104799271, LOC104799275,
LOC104799280, LOC104799283, LOC104799284, LOC104799287, LOC104799296, LOC104799319, LOC104799325, LOC104799326, LOC104799336, LOC104799338, LOC104799342, LOC104799345, LOC104799355, LOC104799362, LOC104799363, LOC104799364, LOC104799368, LOC104799371, LOC104799372, LOC104799377, LOC104799396, LOC104799406, LOC104799407, LOC104799409, LOC104799410,
LOC104799413, LOC104799424, LOC104799434, LOC104799447, LOC104799459, LOC104799466, LOC104799469, LOC104799478, LOC104799488, LOC104799508, LOC104799529, LOC104799530, LOC104799542, LOC104799557, LOC104799558, LOC104799559, LOC104799563, LOC104799595, LOC104799602, LOC104799605, LOC104799611, LOC104799612, LOC104799622, LOC104799630, LOC104799635,
LOC104799636, LOC104799641, LOC104799643, LOC104799645, LOC104799654, LOC104799684, LOC104799694, LOC104799712, LOC104799714, LOC104799720, LOC104799725, LOC104799735, LOC104799738, LOC104799741, LOC104799752, LOC104799760, LOC104799761, LOC104799767, LOC104799780, LOC104799786, LOC104799789, LOC104799799, LOC104799803, LOC104799819, LOC104799822,
LOC104799823, LOC104799826, LOC104799831, LOC104799835, LOC104799842, LOC104799848, LOC104799852, LOC104799855, LOC104799856, LOC104799896, LOC104799899, LOC104799901, LOC104799908, LOC104799909, LOC104799914, LOC104799920, LOC104799929, LOC104799934, LOC104799936, LOC104799939, LOC104799940, LOC104799942, LOC104799943, LOC104799949, LOC104799954,
LOC104799956, LOC104799976, LOC104799978, LOC104799990, LOC104800003, LOC104800004, LOC104800008, LOC104800011, LOC104800037, LOC104800038, LOC104800042, LOC104800049, LOC104800064, LOC104800069, LOC104800082, LOC104800108, LOC104800119, LOC104800122, LOC104800133, LOC104800144, LOC104800150, LOC104800156, LOC104800157, LOC104800160, LOC104800165,
LOC104800167, LOC104800174, LOC104800177, LOC104800185, LOC104800190, LOC104800198, LOC104800200, LOC104800208, LOC104800210, LOC104800214, LOC104800218, LOC104800223, LOC104800226, LOC104800235, LOC104800246, LOC104800250, LOC104800255, LOC104800267, LOC104800269, LOC104800271, LOC104800280, LOC104800294, LOC104800298, LOC104800299, LOC104800304,
LOC104800309, LOC104800313, LOC104800324, LOC104800333, LOC104800353, LOC104800359, LOC104800376, LOC104800379, LOC104800383, LOC104800384, LOC104800391, LOC104800392, LOC104800396, LOC104800397, LOC104800411, LOC104800413, LOC104800418, LOC104800424, LOC104800433, LOC104800435, LOC104800440, LOC104800442, LOC104800463, LOC104800465, LOC104800471,
LOC104800481, LOC104800483, LOC104800491, LOC104800492, LOC104800493, LOC104800507, LOC104800522, LOC104800524, LOC104800528, LOC104800530, LOC104800537, LOC104800540, LOC104800541, LOC104800549, LOC104800550, LOC104800552, LOC104800553, LOC104800574, LOC104800575, LOC104800585, LOC104800586, LOC104800588, LOC104800589, LOC104800593, LOC104800599,
LOC104800608, LOC104800615, LOC104800628, LOC104800635, LOC104800637, LOC104800647, LOC104800654, LOC104800663, LOC104800670, LOC104800676, LOC104800678, LOC104800681, LOC104800715, LOC104800719, LOC104800725, LOC104800728, LOC104800741, LOC104800747, LOC104800749, LOC104800765, LOC104800771, LOC104800777, LOC104800788, LOC104800795, LOC104800798,
LOC104800799, LOC104800807, LOC104800809, LOC104800815, LOC104800833, LOC104800835, LOC104800846, LOC104800847, LOC104800849, LOC104800851, LOC104800852, LOC104800853, LOC104800864, LOC104800865, LOC104800867, LOC104800868, LOC104800878, LOC104800884, LOC104800891, LOC104800893, LOC104800894, LOC104800899, LOC104800900, LOC104800901, LOC104800916,
LOC104800918, LOC104800924, LOC104800931, LOC104800939, LOC104800942, LOC104800943, LOC104800947, LOC104800951, LOC104800955, LOC104800958, LOC104800962, LOC104800984, LOC104800986, LOC104800988, LOC104801001, LOC104801008, LOC104801014, LOC104801015, LOC104801016, LOC104801020, LOC104801022, LOC104801048, LOC104801052, LOC104801058, LOC104801073,
LOC104801078, LOC104801079, LOC104801080, LOC104801091, LOC104801094, LOC104801097, LOC104801098, LOC104801100, LOC104801101, LOC104801104, LOC104801106, LOC104801110, LOC104801125, LOC104801137, LOC104801139, LOC104801160, LOC104801163, LOC104801167, LOC104801180, LOC104801182, LOC104801184, LOC104801186, LOC104801189, LOC104801191, LOC104801194,
LOC104801203, LOC104801205, LOC104801207, LOC104801228, LOC104801230, LOC104801249, LOC104801250, LOC104801256, LOC104801259, LOC104801264, LOC104801285, LOC104801295, LOC104801303, LOC104801327, LOC104801328, LOC104801329, LOC104801330, LOC104801337, LOC104801338, LOC104801341, LOC104801359, LOC104801361, LOC104801366, LOC104801374, LOC104801379,
LOC104801380, LOC104801382, LOC104801386, LOC104801388, LOC104801390, LOC104801405, LOC104801410, LOC104801419, LOC104801431, LOC104801435, LOC104801453, LOC104801458, LOC104801476, LOC104801478, LOC104801487, LOC104801488, LOC104801489, LOC104801494, LOC104801499, LOC104801504, LOC104801509, LOC104801511, LOC104801519, LOC104801531, LOC104801538,
LOC104801548, LOC104801551, LOC104801554, LOC104801559, LOC104801568, LOC104801577, LOC104801587, LOC104801591, LOC104801592, LOC104801599, LOC104801613, LOC104801615, LOC104801618, LOC104801622, LOC104801623, LOC104801625, LOC104801627, LOC104801629, LOC104801632, LOC104801652, LOC104801659, LOC104801660, LOC104801677, LOC104801683, LOC104801685,
LOC104801695, LOC104801704, LOC104801709, LOC104801718, LOC104801723, LOC104801726, LOC104801728, LOC104801741, LOC104801755, LOC104801756, LOC104801772, LOC104801811, LOC104801816, LOC104801825, LOC104801827, LOC104801831, LOC104801839, LOC104801848, LOC104801878, LOC104801886, LOC104801887, LOC104801894, LOC104801902, LOC104801907, LOC104801908,
LOC104801914, LOC104801919, LOC104801923, LOC104801925, LOC104801927, LOC104801932, LOC104801946, LOC104801947, LOC104801961, LOC104801966, LOC104801967, LOC104801977, LOC104801979, LOC104801981, LOC104801982, LOC104801984, LOC104801993, LOC104801997, LOC104801998, LOC104802000, LOC104802001, LOC104802022, LOC104802030, LOC104802058, LOC104802059,
LOC104802065, LOC104802067, LOC104802073, LOC104802084, LOC104802094, LOC104802113, LOC104802120, LOC104802139, LOC104802141, LOC104802145, LOC104802153, LOC104802158, LOC104802164, LOC104802174, LOC104802179, LOC104802182, LOC104802183, LOC104802186, LOC104802190, LOC104802196, LOC104802200, LOC104802202, LOC104802203, LOC104802208, LOC104802228,
LOC104802231, LOC104802232, LOC104802236, LOC104802247, LOC104802251, LOC104802252, LOC104802253, LOC104802254, LOC104802256, LOC104802258, LOC104802260, LOC104802263, LOC104802269, LOC104802272, LOC104802277, LOC104802293, LOC104802300, LOC104802318, LOC104802319, LOC104802320, LOC104802326, LOC104802335, LOC104802372, LOC104802374, LOC104802377,
LOC104802379, LOC104802380, LOC104802390, LOC104802392, LOC104802395, LOC104802396, LOC104802407, LOC104802414, LOC104802423, LOC104802442, LOC104802445, LOC104802448, LOC104802450, LOC104802468, LOC104802470, LOC104802471, LOC104802473, LOC104802494, LOC104802502, LOC104802503, LOC104802504, LOC104802505, LOC104802511, LOC104802521, LOC104802543,
LOC104802560, LOC104802561, LOC104802562, LOC104802566, LOC104802574, LOC104802575, LOC104802580, LOC104802581, LOC104802583, LOC104802601, LOC104802604, LOC104802618, LOC104802621, LOC104802623, LOC104802632, LOC104802633, LOC104802638, LOC104802643, LOC104802645, LOC104802670, LOC104802673, LOC104802681, LOC104802690, LOC104802704, LOC104802707,
LOC104802713, LOC104802727, LOC104802734, LOC104802742, LOC104802744, LOC104802752, LOC104802758, LOC104802765, LOC104802766, LOC104802772, LOC104802776, LOC104802780, LOC104802781, LOC104802789, LOC104802793, LOC104802795, LOC104802802, LOC104802817, LOC104802821, LOC104802827, LOC104802828, LOC104802829, LOC104802836, LOC104802846, LOC104802848,
LOC104802852, LOC104802857, LOC104802863, LOC104802875, LOC104802879, LOC104802880, LOC104802885, LOC104802887, LOC104802895, LOC104802898, LOC104802904, LOC104802909, LOC104802913, LOC104802918, LOC104802928, LOC104802930, LOC104802934, LOC104802937, LOC104802939, LOC104802940, LOC104802941, LOC104802943, LOC104802958, LOC104802962, LOC104802969,
LOC104802971, LOC104802977, LOC104802983, LOC104802985, LOC104802997, LOC104803004, LOC104803017, LOC104803039, LOC104803040, LOC104803042, LOC104803044, LOC104803047, LOC104803053, LOC104803056, LOC104803061, LOC104803063, LOC104803069, LOC104803071, LOC104803083, LOC104803098, LOC104803104, LOC104803137, LOC104803150, LOC104803151, LOC104803153,
LOC104803158, LOC104803196, LOC104803201, LOC104803209, LOC104803217, LOC104803219, LOC104803222, LOC104803230, LOC104803236, LOC104803248, LOC104803250, LOC104803251, LOC104803255, LOC104803257, LOC104803264, LOC104803265, LOC104803272, LOC104803277, LOC104803279, LOC104803286, LOC104803293, LOC104803294, LOC104803296, LOC104803305, LOC104803314,
LOC104803315, LOC104803333, LOC104803334, LOC104803338, LOC104803340, LOC104803342, LOC104803358, LOC104803361, LOC104803368, LOC104803375, LOC104803378, LOC104803389, LOC104803396, LOC104803409, LOC104803420, LOC104803423, LOC104803441, LOC104803444, LOC104803452, LOC104803453, LOC104803463, LOC104803470, LOC104803474, LOC104803485, LOC104803488,
LOC104803492, LOC104803498, LOC104803500, LOC104803504, LOC104803512, LOC104803519, LOC104803526, LOC104803528, LOC104803529, LOC104803539, LOC104803542, LOC104803543, LOC104803545, LOC104803546, LOC104803558, LOC104803559, LOC104803564, LOC104803574, LOC104803575, LOC104803580, LOC104803583, LOC104803586, LOC104803589, LOC104803594, LOC104803598,
LOC104803599, LOC104803609, LOC104803613, LOC104803626, LOC104803634, LOC104803640, LOC104803650, LOC104803653, LOC104803655, LOC104803657, LOC104803659, LOC104803661, LOC104803668, LOC104803674, LOC104803697, LOC104803704, LOC104803712, LOC104803720, LOC104803721, LOC104803722, LOC104803735, LOC104803737, LOC104803738, LOC104803744, LOC104803746,
LOC104803748, LOC104803752, LOC104803753, LOC104803761, LOC104803765, LOC104803783, LOC104803790, LOC104803800, LOC104803801, LOC104803809, LOC104803818, LOC104803821, LOC104803826, LOC104803829, LOC104803836, LOC104803838, LOC104803841, LOC104803849, LOC104803853, LOC104803856, LOC104803857, LOC104803864, LOC104803866, LOC104803873, LOC104803882,
LOC104803885, LOC104803897, LOC104803901, LOC104803904, LOC104803919, LOC104803923, LOC104803937, LOC104803940, LOC104803953, LOC104803954, LOC104803967, LOC104803971, LOC104803975, LOC104803989, LOC104803990, LOC104803994, LOC104803997, LOC104803998, LOC104804003, LOC104804011, LOC104804012, LOC104804014, LOC104804017, LOC104804021, LOC104804022,
LOC104804032, LOC104804038, LOC104804039, LOC104804046, LOC104804062, LOC104804071, LOC104804075, LOC104804088, LOC104804089, LOC104804094, LOC104804099, LOC104804105, LOC104804107, LOC104804130, LOC104804140, LOC104804143, LOC104804145, LOC104804165, LOC104804183, LOC104804185, LOC104804195, LOC104804198, LOC104804208, LOC104804230, LOC104804236,
LOC104804240, LOC104804247, LOC104804248, LOC104804249, LOC104804250, LOC104804260, LOC104804272, LOC104804277, LOC104804282, LOC104804284, LOC104804291, LOC104804292, LOC104804303, LOC104804310, LOC104804316, LOC104804319, LOC104804326, LOC104804329, LOC104804340, LOC104804361, LOC104804362, LOC104804366, LOC104804367, LOC104804368, LOC104804370,
LOC104804377, LOC104804378, LOC104804392, LOC104804393, LOC104804394, LOC104804396, LOC104804401, LOC104804410, LOC104804421, LOC104804433, LOC104804435, LOC104804441, LOC104804444, LOC104804447, LOC104804458, LOC104804468, LOC104804482, LOC104804498, LOC104804513, LOC104804515, LOC104804521, LOC104804523, LOC104804524, LOC104804527, LOC104804532,
LOC104804534, LOC104804540, LOC104804542, LOC104804552, LOC104804567, LOC104804577, LOC104804578, LOC104804582, LOC104804586, LOC104804588, LOC104804592, LOC104804610, LOC104804611, LOC104804613, LOC104804618, LOC104804620, LOC104804621, LOC104804624, LOC104804662, LOC104804663, LOC104804671, LOC104804673, LOC104804681, LOC104804685, LOC104804689,
LOC104804690, LOC104804693, LOC104804720, LOC104804737, LOC104804747, LOC104804751, LOC104804757, LOC104804761, LOC104804799, LOC104804803, LOC104804810, LOC104804811, LOC104804812, LOC104804813, LOC104804814, LOC104804819, LOC104804834, LOC104804851, LOC104804858, LOC104804872, LOC104804885, LOC104804889, LOC104804892, LOC104804900, LOC104804904,
LOC104804958, LOC104804973, LOC104804984, LOC104805001, LOC104805006, LOC104805012, LOC104805015, LOC104805019, LOC104805023, LOC104805026, LOC104805043, LOC104805045, LOC104805047, LOC104805049, LOC104805054, LOC104805055, LOC104805056, LOC104805060, LOC104805067, LOC104805070, LOC104805075, LOC104805097, LOC104805106, LOC104805107, LOC104805113,
LOC104805119, LOC104805120, LOC104805123, LOC104805124, LOC104805128, LOC104805129, LOC104805132, LOC104805146, LOC104805169, LOC104805178, LOC104805180, LOC104805183, LOC104805185, LOC104805219, LOC104805223, LOC104805231, LOC104805232, LOC104805242, LOC104805247, LOC104805253, LOC104805255, LOC104805256, LOC104805265, LOC104805280, LOC104805284,
LOC104805291, LOC104805292, LOC104805293, LOC104805296, LOC104805300, LOC104805305, LOC104805313, LOC104805314, LOC104805333, LOC104805336, LOC104805337, LOC104805348, LOC104805350, LOC104805357, LOC104805359, LOC104805363, LOC104805374, LOC104805384, LOC104805385, LOC104805392, LOC104805395, LOC104805406, LOC104805407, LOC104805417, LOC104805419,
LOC104805420, LOC104805421, LOC104805422, LOC104805423, LOC104805429, LOC104805437, LOC104805438, LOC104805440, LOC104805458, LOC104805461, LOC104805465, LOC104805468, LOC104805472, LOC104805475, LOC104805478, LOC104805480, LOC104805484, LOC104805488, LOC104805491, LOC104805496, LOC104805506, LOC104805519, LOC104805520, LOC104805526, LOC104805534,
LOC104805535, LOC104805541, LOC104805545, LOC104805547, LOC104805552, LOC104805553, LOC104805555, LOC104805560, LOC104805571, LOC104805574, LOC104805583, LOC104805584, LOC104805593, LOC104805596, LOC104805597, LOC104805603, LOC104805604, LOC104805609, LOC104805615, LOC104805617, LOC104805618, LOC104805621, LOC104805622, LOC104805623, LOC104805624,
LOC104805628, LOC104805633, LOC104805636, LOC104805647, LOC104805650, LOC104805655, LOC104805663, LOC104805664, LOC104805665, LOC104805666, LOC104805670, LOC104805671, LOC104805672, LOC104805677, LOC104805692, LOC104805693, LOC104805695, LOC104805697, LOC104805698, LOC104805704, LOC104805713, LOC104805714, LOC104805719, LOC104805720, LOC104805721,
LOC104805723, LOC104805726, LOC104805731, LOC104805753, LOC104805755, LOC104805761, LOC104805762, LOC104805770, LOC104805777, LOC104805782, LOC104805788, LOC104805792, LOC104805793, LOC104805796, LOC104805807, LOC104805812, LOC104805818, LOC104805821, LOC104805839, LOC104805854, LOC104805858, LOC104805866, LOC104805882, LOC104805909, LOC104805913,
LOC104805915, LOC104805917, LOC104805918, LOC104805923, LOC104805925, LOC104805933, LOC104805942, LOC104805950, LOC104805967, LOC104805972, LOC104805985, LOC104805995, LOC104806009, LOC104806011, LOC104806014, LOC104806018, LOC104806020, LOC104806025, LOC104806032, LOC104806036, LOC104806048, LOC104806057, LOC104806060, LOC104806069, LOC104806077,
LOC104806087, LOC104806092, LOC104806094, LOC104806095, LOC104806101, LOC104806108, LOC104806118, LOC104806119, LOC104806121, LOC104806129, LOC104806137, LOC104806140, LOC104806144, LOC104806148, LOC104806177, LOC104806181, LOC104806184, LOC104806185, LOC104806186, LOC104806187, LOC104806194, LOC104806216, LOC104806219, LOC104806224, LOC104806226,
LOC104806227, LOC104806228, LOC104806230, LOC104806234, LOC104806236, LOC104806244, LOC104806254, LOC104806256, LOC104806259, LOC104806267, LOC104806276, LOC104806280, LOC104806284, LOC104806286, LOC104806288, LOC104806290, LOC104806291, LOC104806299, LOC104806301, LOC104806304, LOC104806323, LOC104806327, LOC104806328, LOC104806329, LOC104806332,
LOC104806338, LOC104806339, LOC104806347, LOC104806349, LOC104806355, LOC104806357, LOC104806359, LOC104806360, LOC104806365, LOC104806366, LOC104806368, LOC104806371, LOC104806375, LOC104806377, LOC104806381, LOC104806414, LOC104806417, LOC104806440, LOC104806442, LOC104806448, LOC104806468, LOC104806474, LOC104806476, LOC104806481, LOC104806492,
LOC104806496, LOC104806505, LOC104806511, LOC104806519, LOC104806525, LOC104806533, LOC104806538, LOC104806543, LOC104806550, LOC104806555, LOC104806569, LOC104806577, LOC104806591, LOC104806593, LOC104806603, LOC104806607, LOC104806621, LOC104806626, LOC104806637, LOC104806642, LOC104806645, LOC104806647, LOC104806648, LOC104806650, LOC104806652,
LOC104806654, LOC104806662, LOC104806663, LOC104806665, LOC104806674, LOC104806689, LOC104806690, LOC104806692, LOC104806693, LOC104806698, LOC104806700, LOC104806701, LOC104806713, LOC104806716, LOC104806717, LOC104806720, LOC104806723, LOC104806724, LOC104806725, LOC104806726, LOC104806729, LOC104806747, LOC104806754, LOC104806756, LOC104806758,
LOC104806765, LOC104806766, LOC104806775, LOC104806778, LOC104806789, LOC104806790, LOC104806798, LOC104806801, LOC104806818, LOC104806822, LOC104806827, LOC104806836, LOC104806846, LOC104806850, LOC104806855, LOC104806857, LOC104806860, LOC104806862, LOC104806868, LOC104806871, LOC104806874, LOC104806881, LOC104806887, LOC104806899, LOC104806906,
LOC104806915, LOC104806934, LOC104806950, LOC104806952, LOC104806975, LOC104806977, LOC104806989, LOC104807008, LOC104807025, LOC104807027, LOC104807033, LOC104807036, LOC104807038, LOC104807045, LOC104807049, LOC104807050, LOC104807057, LOC104807061, LOC104807068, LOC104807077, LOC104807086, LOC104807089, LOC104807094, LOC104807102, LOC104807110,
LOC104807125, LOC104807132, LOC104807141, LOC104807142, LOC104807150, LOC104807156, LOC104807157, LOC104807169, LOC104807174, LOC104807179, LOC104807180, LOC104807181, LOC104807182, LOC104807184, LOC104807190, LOC104807192, LOC104807210, LOC104807211, LOC104807212, LOC104807229, LOC104807230, LOC104807241, LOC104807242, LOC104807267, LOC104807274,
LOC104807279, LOC104807280, LOC104807285, LOC104807289, LOC104807291, LOC104807297, LOC104807300, LOC104807301, LOC104807313, LOC104807316, LOC104807317, LOC104807321, LOC104807335, LOC104807354, LOC104807360, LOC104807367, LOC104807369, LOC104807374, LOC104807376, LOC104807379, LOC104807390, LOC104807392, LOC104807399, LOC104807402, LOC104807413,
LOC104807421, LOC104807428, LOC104807430, LOC104807432, LOC104807436, LOC104807443, LOC104807456, LOC104807458, LOC104807459, LOC104807465, LOC104807468, LOC104807469, LOC104807486, LOC104807497, LOC104807501, LOC104807508, LOC104807512, LOC104807515, LOC104807517, LOC104807518, LOC104807521, LOC104807524, LOC104807525, LOC104807527, LOC104807529,
LOC104807532, LOC104807548, LOC104807549, LOC104807557, LOC104807558, LOC104807562, LOC104807575, LOC104807578, LOC104807584, LOC104807587, LOC104807592, LOC104807607, LOC104807625, LOC104807632, LOC104807643, LOC104807647, LOC104807650, LOC104807661, LOC104807667, LOC104807668, LOC104807669, LOC104807675, LOC104807676, LOC104807677, LOC104807691,
LOC104807697, LOC104807704, LOC104807705, LOC104807707, LOC104807712, LOC104807715, LOC104807720, LOC104807722, LOC104807725, LOC104807744, LOC104807756, LOC104807763, LOC104807789, LOC104807800, LOC104807803, LOC104807810, LOC104807812, LOC104807824, LOC104807827, LOC104807828, LOC104807829, LOC104807834, LOC104807838, LOC104807840, LOC104807853,
LOC104807857, LOC104807862, LOC104807903, LOC104807905, LOC104807912, LOC104807916, LOC104807917, LOC104807922, LOC104807925, LOC104807928, LOC104807934, LOC104807935, LOC104807948, LOC104807954, LOC104807957, LOC104807962, LOC104807963, LOC104807964, LOC104807965, LOC104807977, LOC104807979, LOC104807980, LOC104807982, LOC104808013, LOC104808022
